Tricarboxylic acid cycle in Opisthorchis felineus

Class: Carbohydrate metabolism. Proteins placed by automatic annotation (unreviewed entries).

Sub-pathway: isocitrate from oxaloacetate
Step 1 of 2: citrate synthase (unknown stereospecificity) (EC 2.3.3.16); citrate (Si)-synthase (EC 2.3.3.1). Genes: CRM22_006082 (A0A4S2LMS1)
  oxaloacetate + acetyl-CoA + H2O = citrate + CoA + H(+) [RHEA:16845]
Step 2 of 2: aconitate hydratase (EC 4.2.1.3). Genes: CRM22_001324 (A0A4S2MBC3)
  citrate = D-threo-isocitrate [RHEA:10336]

Sub-pathway: succinate from succinyl-CoA (ligase route)
Step 1 of 1: succinate--CoA ligase (ADP-forming) (EC 6.2.1.5). Genes: CRM22_010670 (A0A4S2KVV4), CRM22_005958 (A0A4S2LVJ0)
  succinate + ATP + CoA = succinyl-CoA + ADP + phosphate [RHEA:17661]
Step 1 of 1: succinate--CoA ligase (ADP-forming) (EC 6.2.1.5); succinate--CoA ligase (GDP-forming) (EC 6.2.1.4). Genes: CRM22_010426 (A0A4S2KZQ1), CRM22_003055 (A0A4S2M345)
  succinate + ATP + CoA = succinyl-CoA + ADP + phosphate [RHEA:17661]
  GTP + succinate + CoA = succinyl-CoA + GDP + phosphate [RHEA:22120]
Step 1 of 1: succinate--CoA ligase (GDP-forming) (EC 6.2.1.4). Genes: CRM22_003055 (A0A4S2M3M4)
  GTP + succinate + CoA = succinyl-CoA + GDP + phosphate [RHEA:22120]

Sub-pathway: fumarate from succinate (eukaryal route)
Step 1 of 1: succinate dehydrogenase (EC 1.3.5.1). Genes: CRM22_003235 (A0A4S2M8E2), CRM22_003601 (A0A4V3SFT3)
  a quinone + succinate = fumarate + a quinol [RHEA:40523]

Not placed at a step:
Other members. Genes: CRM22_005958 (A0A4S2LUM8), CRM22_000716 (A0A4S2MDT8)
